Glycolysis / Gluconeogenesis - Orrella daihaiensis
KEGG pathway odh00010
Organism: Orrella daihaiensis (Prokaryotes > Bacteria > Betaproteobacteria > Orrella)
Genes are placed on KEGG's reference pathway by orthology. The organism may not use every step.
Only part of this genome's gene assignments is listed here.
Class: Metabolism > Carbohydrate metabolism

## Gluconeogenesis, oxaloacetate => fructose-6P (module M00003, complete in this genome)
1. Oxaloacetate => Phosphoenolpyruvate. GTP + Oxaloacetate <=> GDP + Phosphoenolpyruvate + CO2 (R00431, EC 4.1.1.32). Catalysed by phosphoenolpyruvate carboxykinase (GTP): DHf2319_09885. Alternatively: ITP + Oxaloacetate <=> IDP + Phosphoenolpyruvate + CO2 (R00726, EC 4.1.1.32). Catalysed by phosphoenolpyruvate carboxykinase (GTP): DHf2319_09885.
2. Phosphoenolpyruvate <=> 2-Phospho-D-glycerate. 2-Phospho-D-glycerate <=> Phosphoenolpyruvate + H2O (R00658, EC 4.2.1.11). Catalysed by enolase 1/2/3: eno (DHf2319_08715).
3. 2-Phospho-D-glycerate <=> 3-Phospho-D-glycerate (R01518, EC 5.4.2.11). Catalysed by 2,3-bisphosphoglycerate-dependent phosphoglycerate mutase: gpmA (DHf2319_01530); 2,3-bisphosphoglycerate-dependent phosphoglycerate mutase: DHf2319_10815.
4. 3-Phospho-D-glycerate <=> 3-Phospho-D-glyceroyl phosphate. ATP + 3-Phospho-D-glycerate <=> ADP + 3-Phospho-D-glyceroyl phosphate (R01512, EC 2.7.2.3). Catalysed by phosphoglycerate kinase: DHf2319_04260.
5. 3-Phospho-D-glyceroyl phosphate <=> D-Glyceraldehyde 3-phosphate. D-Glyceraldehyde 3-phosphate + Orthophosphate + NAD+ <=> 3-Phospho-D-glyceroyl phosphate + NADH + H+ (R01061, EC 1.2.1.12). Catalysed by glyceraldehyde 3-phosphate dehydrogenase (phosphorylating): gap (DHf2319_04255).
6. D-Glyceraldehyde 3-phosphate <=> Glycerone phosphate (R01015, EC 5.3.1.1). Catalysed by triosephosphate isomerase (TIM): DHf2319_03760.
7. Glycerone phosphate + D-Glyceraldehyde 3-phosphate <=> D-Fructose 1,6-bisphosphate. D-Fructose 1,6-bisphosphate <=> Glycerone phosphate + D-Glyceraldehyde 3-phosphate (R01068, EC 4.1.2.13). Catalysed by fructose-bisphosphate aldolase, class II: DHf2319_04285.
8. D-Fructose 1,6-bisphosphate => D-Fructose 6-phosphate. D-Fructose 1,6-bisphosphate + H2O <=> D-Fructose 6-phosphate + Orthophosphate (R00762, EC 3.1.3.11). Catalysed by fructose-1,6-bisphosphatase I: DHf2319_06705.

## Pyruvate oxidation, pyruvate => acetyl-CoA (module M00307, complete in this genome)
1. Pyruvate + Thiamin diphosphate => 2-(alpha-Hydroxyethyl)thiamine diphosphate. Pyruvate + Thiamin diphosphate <=> 2-(alpha-Hydroxyethyl)thiamine diphosphate + CO2 (R00014, EC 1.2.4.1). Catalysed by pyruvate dehydrogenase E1 component: mdeB (DHf2319_03630), aceE (DHf2319_06430).
2. 2-(alpha-Hydroxyethyl)thiamine diphosphate + Enzyme N6-(lipoyl)lysine <=> [Dihydrolipoyllysine-residue acetyltransferase] S-acetyldihydrolipoyllysine + Thiamin diphosphate (R03270, EC 1.2.4.1). Catalysed by pyruvate dehydrogenase E1 component: mdeB, aceE.
3. [Dihydrolipoyllysine-residue acetyltransferase] S-acetyldihydrolipoyllysine <=> Acetyl-CoA + Enzyme N6-(dihydrolipoyl)lysine. Acetyl-CoA + Enzyme N6-(dihydrolipoyl)lysine <=> CoA + [Dihydrolipoyllysine-residue acetyltransferase] S-acetyldihydrolipoyllysine (R02569, EC 2.3.1.12). Catalysed by pyruvate dehydrogenase E2 component (dihydrolipoyllysine-residue acetyltransferase): aceF (DHf2319_06435).
Alternative to steps 1-3: Pyruvate => Acetyl-CoA. Pyruvate + CoA + NAD+ <=> Acetyl-CoA + CO2 + NADH + H+ (R00209, EC 1.2.1.104). Catalysed by pyruvate dehydrogenase E1 component: mdeB, aceE; dihydrolipoyl dehydrogenase: DHf2319_06105, lpdA (DHf2319_06440), lpdA (DHf2319_09220); pyruvate dehydrogenase E2 component (dihydrolipoyllysine-residue acetyltransferase): aceF.
4. Enzyme N6-(dihydrolipoyl)lysine <=> Enzyme N6-(lipoyl)lysine. Enzyme N6-(dihydrolipoyl)lysine + NAD+ <=> Enzyme N6-(lipoyl)lysine + NADH + H+ (R07618, EC 1.8.1.4). Catalysed by dihydrolipoyl dehydrogenase: DHf2319_06105, lpdA.

## Glycolysis (Embden-Meyerhof pathway), glucose => pyruvate (module M00001, partly present)
1. alpha-D-Glucose => alpha-D-Glucose 6-phosphate. Reaction R01786 or R02189 or R09085.
2. alpha-D-Glucose 6-phosphate <=> D-Fructose 6-phosphate (R13199, EC 5.3.1.9). Catalysed by glucose-6-phosphate isomerase: pgi (DHf2319_02265).
3. D-Fructose 6-phosphate => D-Fructose 1,6-bisphosphate. ATP + D-Fructose 6-phosphate <=> ADP + D-Fructose 1,6-bisphosphate (R00756, EC 2.7.1.11). Catalysed by 6-phosphofructokinase 2: DHf2319_05590.
4. D-Fructose 1,6-bisphosphate <=> Glycerone phosphate + D-Glyceraldehyde 3-phosphate. Reaction R01068 (DHf2319_04285), as in step 7 of module M00003.
5. Glycerone phosphate <=> D-Glyceraldehyde 3-phosphate. Reaction R01015 (DHf2319_03760), as in step 6 of module M00003.
6. D-Glyceraldehyde 3-phosphate <=> 3-Phospho-D-glyceroyl phosphate. Reaction R01061 (gap), as in step 5 of module M00003.
7. 3-Phospho-D-glyceroyl phosphate <=> 3-Phospho-D-glycerate. Reaction R01512 (DHf2319_04260), as in step 4 of module M00003.
8. 3-Phospho-D-glycerate <=> 2-Phospho-D-glycerate. Reaction R01518 (gpmA, DHf2319_10815), as in step 3 of module M00003.
9. 2-Phospho-D-glycerate <=> Phosphoenolpyruvate. Reaction R00658 (eno), as in step 2 of module M00003.
10. Phosphoenolpyruvate => Pyruvate. ATP + Pyruvate <=> ADP + Phosphoenolpyruvate (R00200, EC 2.7.1.40). Catalysed by pyruvate kinase: pyk (DHf2319_09880).

## Further reactions
alpha-D-Glucose 6-phosphate <=> beta-D-Glucose 6-phosphate (R02739, EC 5.3.1.9). Catalysed by glucose-6-phosphate isomerase: pgi.
alpha-D-Glucose 6-phosphate <=> beta-D-Fructose 6-phosphate (R02740, EC 5.3.1.9). Catalysed by glucose-6-phosphate isomerase: pgi.
Pyruvate <=> Phosphoenolpyruvate. ATP + Pyruvate + H2O <=> AMP + Phosphoenolpyruvate + Orthophosphate (R00199, EC 2.7.9.2). Catalysed by pyruvate, water dikinase: ppsA (DHf2319_07595).
Acetyl-CoA => Acetate. ATP + Acetate + CoA <=> ADP + Acetyl-CoA + Orthophosphate (R00229, EC 6.2.1.13). Catalysed by acetate---CoA ligase (ADP-forming): DHf2319_00490, DHf2319_11220.
Acetate => Acetyl-CoA. ATP + Acetate + CoA <=> AMP + Diphosphate + Acetyl-CoA (R00235, EC 6.2.1.1). Catalysed by acetyl-CoA synthetase: DHf2319_08690, acs (DHf2319_08770).
Ethanol <=> Acetaldehyde. Ethanol + NAD+ <=> Acetaldehyde + NADH + H+ (R00754, EC 1.1.1.1). Catalysed by alcohol dehydrogenase, propanol-preferring: DHf2319_08845.
D-Glucose 1-phosphate <=> alpha-D-Glucose 6-phosphate (R00959, EC 5.4.2.2). Catalysed by phosphomannomutase / phosphoglucomutase: DHf2319_02270.

## Modules complete in this genome
Glycolysis, core module involving three-carbon compounds (M00002)
Gluconeogenesis, oxaloacetate => fructose-6P (M00003)
Pyruvate oxidation, pyruvate => acetyl-CoA (M00307)
